A KEGG organism pathway
Organism: Georgenia sp. TF02-10 (Prokaryotes > Bacteria > Actinomycetota > Georgenia)
Derived from the reference map by orthology, which does not show that the pathway is active here.
Only part of this genome's gene assignments is listed here.

Reactions
- Selenate => Adenylyl selenate. ATP + Selenate <=> Diphosphate + Adenylyl selenate (R04929, EC 2.7.7.4). Catalysed by sulfate adenylyltransferase subunit 1: MF406_04835; sulfate adenylyltransferase subunit 2: cysD (MF406_04830); sulfate adenylyltransferase: cysC (MF406_04825).
- L-Selenocysteine => L-Selenocystathionine. O-Phosphorylhomoserine + L-Selenocysteine <=> L-Selenocystathionine + Orthophosphate (R04944, EC 2.5.1.48). Catalysed by cystathionine gamma-synthase: MF406_12910.
- Selenohomocysteine => L-Selenomethionine. Selenohomocysteine + 5-Methyltetrahydropteroyltri-L-glutamate <=> L-Selenomethionine + Tetrahydropteroyltri-L-glutamate (R09365, EC 2.1.1.14). Catalysed by 5-methyltetrahydropteroyltriglutamate--homocysteine methyltransferase: metE (MF406_01870).
- L-Selenomethionine => Selenomethionyl-tRNA(Met). ATP + L-Selenomethionine + tRNA(Met) <=> AMP + Diphosphate + Selenomethionyl-tRNA(Met) (R04773, EC 6.1.1.10). Catalysed by methionyl-tRNA synthetase: metG (MF406_04565).
- L-Selenocysteine => L-Selenocystathionine. O-Succinyl-L-homoserine + L-Selenocysteine <=> L-Selenocystathionine + Succinate (R04946, EC 2.5.1.48). Catalysed by cystathionine gamma-synthase: MF406_12910.
- Selenite => Hydrogen selenide. Hydrogen selenide + 3 NADP+ + 3 H2O <=> Selenite + 3 NADPH + 5 H+ (R03596, EC 1.8.1.9). Catalysed by thioredoxin reductase (NADPH): trxB (MF406_01265).
- Methylselenic acid => Methaneselenol. 2 NADPH + 2 H+ + Methylselenic acid <=> 2 NADP+ + 2 H2O + Methaneselenol (R09372, EC 1.8.1.9). Catalysed by thioredoxin reductase (NADPH): trxB.

This pathway is Selenocompound metabolism - Georgenia sp. TF02-10.
KEGG pathway gew00450
Class: Metabolism > Metabolism of other amino acids
